# Butanoate metabolism - Baekduia soli
KEGG pathway bsol00650
Organism: Baekduia soli (Prokaryotes > Bacteria > Actinomycetota > Baekduia)
Genes are placed on KEGG's reference pathway by orthology. The organism may not use every step.
Class: Metabolism > Carbohydrate metabolism

GABA (gamma-Aminobutyrate) shunt (module M00027, partly present)
1. L-Glutamate => 4-Aminobutanoate. L-Glutamate <=> 4-Aminobutanoate + CO2 (R00261, EC 4.1.1.15). Catalysed by glutamate decarboxylase: FSW04_08650.
2. 4-Aminobutanoate <=> Succinate semialdehyde. Reaction R01648 or R10178. No gene is listed for this step.
3. Succinate semialdehyde => Succinate. Succinate semialdehyde + NAD+ + H2O <=> Succinate + NADH + H+ (R00713, EC 1.2.1.16). Catalysed by succinate-semialdehyde dehydrogenase / glutarate-semialdehyde dehydrogenase: FSW04_02940, FSW04_12710. Alternatively: Succinate semialdehyde + NADP+ + H2O <=> Succinate + NADPH + H+ (R00714, EC 1.2.1.16, 1.2.1.79). Catalysed by succinate-semialdehyde dehydrogenase / glutarate-semialdehyde dehydrogenase: FSW04_02940, FSW04_12710.

Ketone body biosynthesis, acetyl-CoA => acetoacetate/3-hydroxybutyrate/acetone (module M00088, partly present)
1. Acetyl-CoA <=> Acetoacetyl-CoA. 2 Acetyl-CoA <=> CoA + Acetoacetyl-CoA (R00238, EC 2.3.1.9). Catalysed by acetyl-CoA C-acetyltransferase: FSW04_08705, FSW04_01710, FSW04_09010, FSW04_23475, FSW04_01990, FSW04_02150, FSW04_02155.
2. Acetoacetyl-CoA + Acetyl-CoA => (S)-3-Hydroxy-3-methylglutaryl-CoA. Reaction R01978. No gene is listed for this step.
3. (S)-3-Hydroxy-3-methylglutaryl-CoA => Acetoacetate + Acetyl-CoA. (S)-3-Hydroxy-3-methylglutaryl-CoA <=> Acetyl-CoA + Acetoacetate (R01360, EC 4.1.3.4). Catalysed by hydroxymethylglutaryl-CoA lyase: FSW04_13015, FSW04_13220, FSW04_01555, FSW04_23985.
4. Acetoacetate <=> (R)-3-Hydroxybutanoate. (R)-3-Hydroxybutanoate + NAD+ <=> Acetoacetate + NADH + H+ (R01361, EC 1.1.1.30). Catalysed by 3-hydroxybutyrate dehydrogenase: FSW04_18320.
5. From the product of step 3: Acetoacetate => Acetone. Reaction R01366. No gene is listed for this step.

Further reactions
* Acetoacetate => Acetoacetyl-CoA. ATP + Acetoacetate + CoA <=> AMP + Diphosphate + Acetoacetyl-CoA (R01357, EC 6.2.1.16). Catalysed by acetoacetyl-CoA synthetase: FSW04_11760.
* Succinate <=> Fumarate. Quinone + Succinate <=> Hydroquinone + Fumarate (R02164, EC 1.3.5.1). Catalysed by succinate dehydrogenase flavoprotein subunit: FSW04_07620; succinate dehydrogenase iron-sulfur subunit: FSW04_07615; succinate dehydrogenase cytochrome b subunit: FSW04_07610.
* (R)-Malate <=> Pyruvate. (R)-Malate + NAD+ <=> Pyruvate + CO2 + NADH + H+ (R00215, EC 1.1.1.83). Catalysed by tartrate dehydrogenase/decarboxylase / D-malate dehydrogenase: FSW04_13135.
* Pyruvate => (S)-2-Acetolactate. (S)-2-Acetolactate + CO2 <=> 2 Pyruvate (R00226, EC 2.2.1.6). Catalysed by acetolactate synthase I/II/III large subunit: FSW04_07270, ilvB (FSW04_20425), FSW04_02950, FSW04_03565, ilvB (FSW04_15620); acetolactate synthase I/III small subunit: ilvN (FSW04_15625).
* Diacetyl => (S)-Acetoin. Diacetyl + NADH + H+ <=> (S)-Acetoin + NAD+ (R09078, EC 1.1.1.304). Catalysed by meso-butanediol dehydrogenase / (S,S)-butanediol dehydrogenase / diacetyl reductase: FSW04_20945.
* (S)-Acetoin <=> (S,S)-Butane-2,3-diol. (S,S)-Butane-2,3-diol + NAD+ <=> (S)-Acetoin + NADH + H+ (R03707, EC 1.1.1.76). Catalysed by meso-butanediol dehydrogenase / (S,S)-butanediol dehydrogenase / diacetyl reductase: FSW04_20945.
* Pyruvate => Acetyl-CoA. 2 Reduced ferredoxin + Acetyl-CoA + CO2 + 2 H+ <=> 2 Oxidized ferredoxin + Pyruvate + CoA (R01196, EC 1.2.7.11). Catalysed by 2-oxoglutarate/2-oxoacid ferredoxin oxidoreductase subunit alpha: FSW04_16575; 2-oxoglutarate/2-oxoacid ferredoxin oxidoreductase subunit beta: FSW04_16580.
* Butanal => Butanoyl-CoA. Butanal + CoA + NAD+ <=> Butanoyl-CoA + NADH + H+ (R01172, EC 1.2.1.10). Catalysed by acetaldehyde dehydrogenase / alcohol dehydrogenase: adhE (FSW04_08115).
* Crotonoyl-CoA <=> (S)-3-Hydroxybutanoyl-CoA. (S)-3-Hydroxybutanoyl-CoA <=> Crotonoyl-CoA + H2O (R03026, EC 4.2.1.150, 4.2.1.17). Catalysed by enoyl-CoA hydratase: FSW04_00050; short-chain-enoyl-CoA hydratase: FSW04_25140, FSW04_23380, FSW04_01550; 3-hydroxyacyl-CoA dehydrogenase / enoyl-CoA hydratase / 3-hydroxybutyryl-CoA epimerase: FSW04_01705.
* (S)-3-Hydroxybutanoyl-CoA <=> Acetoacetyl-CoA. (S)-3-Hydroxybutanoyl-CoA + NAD+ <=> Acetoacetyl-CoA + NADH + H+ (R01975, EC 1.1.1.35). Catalysed by 3-hydroxyacyl-CoA dehydrogenase / enoyl-CoA hydratase / 3-hydroxybutyryl-CoA epimerase: FSW04_01705.
* (S)-3-Hydroxybutanoyl-CoA <=> Acetoacetyl-CoA. (S)-3-Hydroxybutanoyl-CoA + NADP+ <=> Acetoacetyl-CoA + NADPH + H+ (R01976, EC 1.1.1.157). Catalysed by 3-hydroxybutyryl-CoA dehydrogenase: FSW04_21555, FSW04_00165, FSW04_22380, FSW04_24125, FSW04_20580, FSW04_25110, FSW04_25245.
* (S)-3-Hydroxybutanoyl-CoA <=> (R)-3-Hydroxybutanoyl-CoA (R03276, EC 5.1.2.3). Catalysed by 3-hydroxyacyl-CoA dehydrogenase / enoyl-CoA hydratase / 3-hydroxybutyryl-CoA epimerase: FSW04_01705.
* (R)-3-Hydroxybutanoyl-CoA <=> Crotonoyl-CoA. (R)-3-Hydroxybutanoyl-CoA <=> Crotonoyl-CoA + H2O (R03027, EC 4.2.1.55). Catalysed by 3-hydroxybutyryl-CoA dehydratase: FSW04_11295, FSW04_11415.
* (R)-3-Hydroxybutanoyl-CoA <=> Poly-beta-hydroxybutyrate. n (R)-3-Hydroxybutanoyl-CoA <=> Poly-beta-hydroxybutyrate + n CoA (R04254, EC 2.3.1.304). Catalysed by poly[(R)-3-hydroxyalkanoate] polymerase subunit PhaC: FSW04_10870.
* 2-Hydroxyglutarate <=> 2-Hydroxyglutaryl-CoA. Acetyl-CoA + 2-Hydroxyglutarate <=> Acetate + 2-Hydroxyglutaryl-CoA (R04000, EC 2.8.3.12). Catalysed by glutaconate CoA-transferase, subunit A: FSW04_17970, FSW04_11400; glutaconate CoA-transferase, subunit B: FSW04_17975, FSW04_11405.
* meso-2,3-Butanediol <=> (R)-Acetoin. meso-2,3-Butanediol + NAD+ <=> (R)-Acetoin + NADH + H+ (R10505, EC 1.1.1.-). Catalysed by meso-butanediol dehydrogenase / (S,S)-butanediol dehydrogenase / diacetyl reductase: FSW04_20945.
